Protein pupylation in Gordonia hirsuta DSM 44140 = NBRC 16056

Class: Protein modification. Proteins placed by automatic annotation (unreviewed entries).

Other members. Genes: pafA (GOHSU_02_02500, L7L5S5)
